# Kalax.0408s0036 targets

Organism: Kalanchoe marnieriana
Source: PlantRegMap
Method: promoter scan with the factor's binding motif, no further support

Genes with the motif in their promoter (430):
Kalax.0363s0021, Kalax.0012s0199, Kalax.0580s0001, Kalax.0396s0013, Kalax.0368s0029, Kalax.0044s0117, Kalax.0136s0076, Kalax.0274s0024, Kalax.0471s0014, Kalax.0092s0106, Kalax.0151s0054, Kalax.0034s0013, Kalax.0298s0007, Kalax.0013s0152, Kalax.0392s0023, Kalax.1036s0003, Kalax.1284s0004, Kalax.0453s0014, Kalax.0224s0009, Kalax.0104s0073, Kalax.0107s0017, Kalax.0381s0016, Kalax.0644s0023, Kalax.0085s0054, Kalax.0035s0052,
Kalax.0004s0103, Kalax.0890s0004, Kalax.0174s0059, Kalax.0009s0103, Kalax.0193s0011, Kalax.0017s0090, Kalax.0263s0039, Kalax.0037s0137, Kalax.0019s0073, Kalax.0070s0003, Kalax.1069s0005, Kalax.0331s0016, Kalax.0047s0026, Kalax.0640s0014, Kalax.0329s0015, Kalax.0358s0022, Kalax.0239s0028, Kalax.0099s0058, Kalax.0418s0025, Kalax.0015s0004, Kalax.0240s0027, Kalax.1384s0001, Kalax.1716s0003, Kalax.0382s0015, Kalax.0122s0069,
Kalax.1270s0007, Kalax.1023s0007, Kalax.0085s0059, Kalax.0184s0002, Kalax.0096s0094, Kalax.0339s0001, Kalax.0645s0013, Kalax.0476s0024, Kalax.0241s0001, Kalax.0252s0047, Kalax.0013s0172, Kalax.0339s0009, Kalax.0048s0074, Kalax.1162s0011, Kalax.0733s0018, Kalax.0096s0097, Kalax.0011s0076, Kalax.0627s0016, Kalax.1329s0002, Kalax.0292s0021, Kalax.0106s0068, Kalax.0056s0150, Kalax.0557s0011, Kalax.1249s0002, Kalax.0017s0098,
Kalax.0321s0010, Kalax.0017s0107, Kalax.0669s0023, Kalax.0007s0179, Kalax.0161s0048, Kalax.0065s0114, Kalax.0006s0243, Kalax.0314s0026, Kalax.0125s0031, Kalax.0072s0099, Kalax.0070s0047, Kalax.0038s0177, Kalax.0112s0027, Kalax.0154s0023, Kalax.0262s0037, Kalax.0707s0011, Kalax.0329s0052, Kalax.0210s0009, Kalax.0923s0003, Kalax.0667s0022, Kalax.0451s0054, Kalax.0081s0087, Kalax.0047s0045, Kalax.0143s0055, Kalax.0248s0062,
Kalax.0064s0117, Kalax.0385s0042, Kalax.0064s0033, Kalax.0608s0017, Kalax.0022s0005, Kalax.0002s0121, Kalax.0039s0163, Kalax.0018s0180, Kalax.0363s0002, Kalax.0061s0117, Kalax.0006s0242, Kalax.0670s0036, Kalax.0268s0019, Kalax.0659s0005, Kalax.0016s0100, Kalax.0916s0006, Kalax.0095s0056, Kalax.0379s0020, Kalax.0343s0028, Kalax.0023s0043, Kalax.0031s0065, Kalax.0446s0003, Kalax.0101s0003, Kalax.0086s0010, Kalax.0249s0037,
Kalax.0049s0062, Kalax.0502s0010, Kalax.0072s0050, Kalax.0035s0089, Kalax.0600s0017, Kalax.0004s0082, Kalax.0630s0012, Kalax.1069s0011, Kalax.0229s0031, Kalax.0646s0006, Kalax.0061s0115, Kalax.0015s0089, Kalax.0064s0120, Kalax.0095s0049, Kalax.0456s0019, Kalax.0945s0011, Kalax.0154s0011, Kalax.0038s0037, Kalax.0462s0017, Kalax.0084s0083, Kalax.0149s0034, Kalax.0726s0021, Kalax.0141s0080, Kalax.0326s0005, Kalax.0217s0021,
Kalax.0012s0043, Kalax.0191s0051, Kalax.0019s0107, Kalax.0619s0005, Kalax.0029s0146, Kalax.0088s0016, Kalax.0030s0067, Kalax.1510s0002, Kalax.0033s0148, Kalax.0055s0115, Kalax.0039s0164, Kalax.0444s0008, Kalax.0147s0015, Kalax.0053s0096, Kalax.0291s0008, Kalax.0904s0021, Kalax.0983s0005, Kalax.0088s0056, Kalax.0156s0015, Kalax.0268s0032, Kalax.0165s0053, Kalax.0142s0028, Kalax.0352s0052, Kalax.0517s0007, Kalax.0218s0074,
Kalax.0262s0038, Kalax.0282s0006, Kalax.0190s0051, Kalax.0986s0005, Kalax.0001s0094, Kalax.0001s0021, Kalax.0020s0049, Kalax.0583s0012, Kalax.0525s0007, Kalax.1255s0005, Kalax.0559s0002, Kalax.0241s0045, Kalax.0216s0041, Kalax.0372s0035, Kalax.1342s0005, Kalax.0516s0011, Kalax.0104s0064, Kalax.0081s0101, Kalax.0586s0030, Kalax.0296s0013, Kalax.0008s0220, Kalax.0642s0001, Kalax.0120s0003, Kalax.0638s0026, Kalax.0539s0032,
Kalax.0156s0016, Kalax.0502s0019, Kalax.0871s0006, Kalax.0007s0184, Kalax.0016s0073, Kalax.0717s0007, Kalax.0642s0009, Kalax.0061s0116, Kalax.0034s0180, Kalax.0220s0048, Kalax.0393s0043, Kalax.0637s0006, Kalax.0100s0013, Kalax.0224s0050, Kalax.0150s0008, Kalax.0045s0092, Kalax.0938s0006, Kalax.0017s0088, Kalax.0577s0008, Kalax.0600s0015, Kalax.0097s0034, Kalax.0250s0017, Kalax.0917s0003, Kalax.0516s0014, Kalax.1081s0020,
Kalax.1255s0007, Kalax.0162s0064, Kalax.0096s0095, Kalax.0108s0043, Kalax.0156s0017, Kalax.0364s0031, Kalax.0735s0015, Kalax.0096s0085, Kalax.0086s0077, Kalax.0034s0078, Kalax.0192s0038, Kalax.0136s0134, Kalax.0291s0014, Kalax.1025s0012, Kalax.0604s0014, Kalax.0479s0009, Kalax.0240s0026, Kalax.0019s0138, Kalax.0685s0014, Kalax.0095s0074, Kalax.0220s0040, Kalax.0003s0205, Kalax.0168s0002, Kalax.0320s0026, Kalax.0055s0143,
Kalax.0694s0002, Kalax.0047s0021, Kalax.0648s0012, Kalax.0167s0069, Kalax.0303s0039, Kalax.0484s0016, Kalax.0969s0005, Kalax.0284s0035, Kalax.0451s0053, Kalax.0217s0020, Kalax.0114s0036, Kalax.0077s0017, Kalax.0073s0099, Kalax.0020s0113, Kalax.0642s0003, Kalax.0014s0082, Kalax.0332s0034, Kalax.1038s0009, Kalax.2003s0001, Kalax.0126s0058, Kalax.0120s0035, Kalax.0987s0001, Kalax.0003s0078, Kalax.0236s0019, Kalax.0044s0072,
Kalax.0190s0001, Kalax.0241s0053, Kalax.0022s0185, Kalax.0731s0009, Kalax.0001s0219, Kalax.0420s0006, Kalax.0298s0028, Kalax.0262s0045, Kalax.0678s0021, Kalax.0733s0003, Kalax.0096s0098, Kalax.0609s0013, Kalax.0323s0018, Kalax.0144s0021, Kalax.0027s0087, Kalax.0928s0003, Kalax.0987s0005, Kalax.0959s0014, Kalax.0152s0023, Kalax.0126s0054, Kalax.0195s0079, Kalax.0383s0034, Kalax.0095s0041, Kalax.0146s0031, Kalax.0351s0015,
Kalax.0166s0011, Kalax.0219s0008, Kalax.0041s0021, Kalax.0072s0096, Kalax.0230s0019, Kalax.0136s0129, Kalax.0001s0037, Kalax.0164s0019, Kalax.0017s0071, Kalax.0493s0049, Kalax.0038s0174, Kalax.0096s0048, Kalax.1459s0004, Kalax.0893s0007, Kalax.0530s0017, Kalax.0050s0065, Kalax.0136s0130, Kalax.0639s0006, Kalax.0730s0013, Kalax.0018s0143, Kalax.0085s0035, Kalax.0639s0002, Kalax.0507s0021, Kalax.0526s0010, Kalax.0020s0016,
Kalax.1073s0002, Kalax.1183s0006, Kalax.1604s0001, Kalax.0499s0021, Kalax.0184s0043, Kalax.0024s0185, Kalax.0340s0026, Kalax.0445s0037, Kalax.0162s0098, Kalax.0218s0058, Kalax.0292s0045, Kalax.0239s0064, Kalax.0001s0256, Kalax.0235s0006, Kalax.0006s0191, Kalax.0921s0012, Kalax.0080s0053, Kalax.0030s0004, Kalax.0108s0071, Kalax.0116s0026, Kalax.0114s0118, Kalax.0713s0006, Kalax.0013s0253, Kalax.0301s0003, Kalax.0375s0017,
Kalax.0459s0005, Kalax.0517s0019, Kalax.0003s0193, Kalax.0023s0081, Kalax.0687s0010, Kalax.0740s0018, Kalax.0835s0016, Kalax.0423s0008, Kalax.0010s0267, Kalax.0126s0059, Kalax.0341s0004, Kalax.0268s0018, Kalax.0008s0075, Kalax.0283s0047, Kalax.0675s0005, Kalax.0065s0030, Kalax.0100s0019, Kalax.0277s0001, Kalax.0731s0022, Kalax.0186s0055, Kalax.0154s0058, Kalax.1697s0002, Kalax.0422s0010, Kalax.0104s0078, Kalax.0064s0002,
Kalax.0151s0032, Kalax.0400s0010, Kalax.0006s0033, Kalax.0197s0038, Kalax.0136s0001, Kalax.0090s0012, Kalax.0033s0041, Kalax.0027s0137, Kalax.0211s0034, Kalax.0064s0099, Kalax.0023s0075, Kalax.0167s0062, Kalax.0044s0134, Kalax.0191s0050, Kalax.0064s0040, Kalax.0170s0005, Kalax.0305s0039, Kalax.0022s0042, Kalax.0051s0071, Kalax.0485s0008, Kalax.0262s0002, Kalax.0814s0005, Kalax.0440s0003, Kalax.0021s0074, Kalax.0064s0038,
Kalax.0117s0009, Kalax.0428s0016, Kalax.1128s0002, Kalax.1024s0004, Kalax.0195s0080, Kalax.0331s0028, Kalax.0314s0039, Kalax.0237s0003, Kalax.0348s0020, Kalax.0331s0014, Kalax.0018s0028, Kalax.0181s0009, Kalax.0379s0019, Kalax.0442s0011, Kalax.0520s0017, Kalax.0574s0014, Kalax.0372s0030, Kalax.0089s0075, Kalax.0074s0022, Kalax.0229s0030, Kalax.0128s0014, Kalax.0552s0024, Kalax.0156s0028, Kalax.0553s0003, Kalax.0133s0045,
Kalax.0041s0138, Kalax.0052s0029, Kalax.0085s0057, Kalax.0118s0021, Kalax.0248s0071
